One subsystem of AGORA2 Bacteroides caccae ERR2221107, a genome-scale metabolic model of Bacteroides caccae ERR2221107, version 2.01: 6 reactions.

reaction | equation | compartment | EC | gene rule | PMID
Cobinamide adenyltransferase | ATP + Cobinamide + H+ <=> Adenosyl cobinamide + triphosphate(5-) | cytosol | 2.5.1.17 | - | -
Adenosyl cobinamide kinase (GTP) | Adenosyl cobinamide + GTP => Adenosyl cobinamide phosphate + GDP + H+ | cytosol | 2.7.1.156 | - | -
Adenosyl cobinamide phosphate guanyltransferase | Adenosyl cobinamide phosphate + GTP + H+ => Adenosine-GDP-cobinamide + Diphosphate | cytosol | 2.7.1.156 | - | -
Adenosylcobalamin 5-phosphate synthase | Adenosine-GDP-cobinamide + N1-(alpha-D-ribosyl)-5,6-dimethylbenzimidazole => Adenosylcobalamin + GMP + H+ | cytosol | 3.1.3.73 | - | -
Oxygen Independent coproporphyrinogen-III oxidase | 2 S-Adenosyl-L-methionine + Coproporphyrinogen III => 2 CO2 + 2 5-Deoxyadenosine + 2 L-methionine + Protoporphyrinogen IX | cytosol | 1.3.99.22 | - | -
alpha-ribazole 5-phosphate phosphatase | N1-(5-Phospho-alpha-D-ribosyl)-5,6-dimethylbenzimidazole + H2O => phosphate + N1-(alpha-D-ribosyl)-5,6-dimethylbenzimidazole | cytosol | 3.1.3.- | - | -

Subsystem: Vitamin B12 metabolism